Cell cycle organisation > mitosis and meiosis > sister chromatid separation > cohesin establishment > N-acetyltransferase cohesin cofactor (CTF7)
Cardamine hirsuta, MapMan bin assignment (PLAZA 5.0)

Identifier: 13.3.4.3.3
Parent bin: Cell cycle organisation > mitosis and meiosis > sister chromatid separation > cohesin establishment

Genes assigned to this bin (1):
- CARHR239280
